Carbohydrate-active enzymes of one genome, by CAZy family (locus or protein name [GenBank protein]).
Glycoside Hydrolases (GH) in 51 proteins; GlycosylTransferases (GT) in 46 proteins; Carbohydrate Esterases (CE) in 3 proteins; Carbohydrate-Binding Modules (CBM) in 12 proteins

GH1 (2): BAU00_18975 [ANV00244.1]; BAU00_15370 [ANU99567.1]
GH3 (2): BAU00_06320 [ANU97878.1]; BAU00_11240 [ANU98794.1]
GH4 (2): BAU00_06895 [ANU97984.1]; BAU00_21525 [ANV00704.1]
GH8 (1): BAU00_18175 [ANV00089.1]
GH13 (4): BAU00_22210 [ANV00831.1]; BAU00_08135 [ANU98217.1]; BAU00_10200 [ANU98598.1]; BAU00_18425 [ANV00136.1]
GH18+CBM5 (1): BAU00_00095 [ANU96722.1]
GH19 (1): BAU00_09740 (fragment) [ANU98513.1]
GH19+CBM73 (1): BAU00_01240 [ANU96940.1]
GH23 (6): BAU00_22860 [ANV00948.1]; BAU00_13310 [ANU99182.1]; BAU00_14385 [ANU99379.1]; BAU00_09375 (EmtA) [ANU98449.1]; BAU00_21105 [ANV00621.1]; BAU00_15680 [ANU99625.1]
GH23+CBM50+CBM50 (1): BAU00_01375 [ANU96961.1]
GH24 (3): BAU00_01860 [ANU97051.1]; BAU00_18115 (fragment) [ANV00078.1]; BAU00_05400 [ANU97707.1]
GH31 (3): BAU00_18850 [ANV00221.1]; BAU00_00205 [ANU96743.1]; BAU00_20125 [ANV00442.1]
GH33 (1): BAU00_06570 [ANU97922.1]
GH37 (2): BAU00_09360 [ANU98446.1]; BAU00_18105 [ANV00076.1]
GH43 (1): BAU00_00745 [ANU96845.1]
GH73 (2): BAU00_18415 [ANV00135.1]; BAU00_06180 [ANU97851.1]
GH77 (1): BAU00_17670 [ANU99992.1]
GH90 (1): BAU00_01965 [ANU97071.1]
GH102 (1): BAU00_14985 [ANU99497.1]
GH103 (1): BAU00_14150 [ANU99333.1]
GH105 (1): BAU00_09950 [ANU98552.1]
GH108 (1): BAU00_00085 [ANU96720.1]
GH127 (1): BAU00_18500 [ANV00151.1]
GH186 (2): BAU00_06020 (MdoG) [ANU97820.1]; BAU00_08460 (MdoD) [ANU98278.1]
GHnc (4): BAU00_23595 [ANV01157.1]; BAU00_23425 [ANV01266.1]; BAU00_19105 [ANV00270.1]; BAU00_06270 [ANU97869.1]
GT1 (1): BAU00_13845 [ANU99279.1]
GT2 (13): BAU00_10960 [ANU98739.1]; BAU00_18185 (BcsA) [ANV00091.1]; BAU00_10840 [ANU98716.1]; BAU00_03970 [ANU97447.1]; BAU00_06025 [ANU97821.1]; BAU00_03150 [ANU97296.1]; BAU00_11900 [ANU98915.1]; BAU00_10980 [ANU98743.1]; BAU00_03990 [ANU97450.1]; BAU00_01975 [ANU97073.1]; BAU00_10830 [ANU98714.1]; BAU00_18640 [ANV00179.1]; BAU00_21040 [ANV00608.1]
GT4 (7): BAU00_18715 [ANV00194.1]; BAU00_10970 [ANU98741.1]; BAU00_10835 [ANU98715.1]; BAU00_10905 [ANU98728.1]; BAU00_18700 [ANV00191.1]; BAU00_18675 [ANV00186.1]; BAU00_10935 [ANU98734.1]
GT5 (1): BAU00_17775 [ANV00013.1]
GT8 (2): BAU00_18695 [ANV00190.1]; BAU00_18690 [ANV00189.1]
GT9 (3): BAU00_18660 [ANV00183.1]; BAU00_18665 [ANV00184.1]; BAU00_18720 [ANV00195.1]
GT19 (1): BAU00_01220 [ANU96936.1]
GT20 (1): BAU00_10035 [ANU98569.1]
GT26 (1): BAU00_19725 [ANV00376.1]
GT28 (1): BAU00_00640 [ANU96824.1]
GT30 (1): BAU00_18725 [ANV00196.1]
GT35 (2): BAU00_17770 [ANV00012.1]; BAU00_17675 [ANU99993.1]
GT51 (4): BAU00_16730 [ANU99817.1]; BAU00_01025 [ANU96897.1]; BAU00_17570 [ANU99973.1]; BAU00_13130 [ANU99148.1]
GT56 (1): BAU00_19715 [ANV00374.1]
GT73 (1): BAU00_18680 [ANV00187.1]
GT83 (1): BAU00_11915 [ANU98918.1]
GT119 (2): BAU00_00635 [ANU96823.1]; BAU00_03555 [ANU97375.1]
GT120 (1): BAU00_19720 [ANV00375.1]
GT121 (1): BAU00_18670 [ANV00185.1]
GTnc (1): BAU00_03995 [ANU97451.1]
CE8 (1): BAU00_04330 [ANU97503.1]
CE9 (1): BAU00_03780 [ANU97410.1]
CE11 (1): BAU00_00670 [ANU96830.1]
CBM34+GH13 (1): BAU00_02375 [ANU97149.1]
CBM48+GH13 (4): BAU00_17790 [ANV00016.1]; BAU00_17785 [ANV00015.1]; BAU00_08140 [ANU98218.1]; BAU00_08130 [ANU98216.1]
CBM50 (4): BAU00_09845 [ANU98531.1]; BAU00_14625 (NlpD) [ANU99426.1]; BAU00_15300 [ANV01080.1]; BAU00_13960 [ANU99301.1]

Name of this entry: Salmonella enterica subsp. enterica serovar Heidelberg 11-004736-1-7.